One subsystem of Lactobacillus otakiensis DSM 19908 = JCM 15040 (Tjmoutinho/Lactobacillus), a genome-scale metabolic model of Lentilactobacillus otakiensis DSM 19908 = JCM 15040: 12 reactions and 22 genes.
The model file names no subsystems; reactions are grouped by the subsystem or pathway that their identifiers have in BiGG, VMH, KEGG or MetaCyc, so a group may be only a fragment of its pathway.

reaction | equation | compartment | EC | gene rule | PMID
Succinate-semialdehyde:NADP+ oxidoreductase | H2O + NADP + 4-Oxobutanoate → NADPH + Succinate + 2 H+ | cytosol | 1.2.1.16, 1.2.1.79 | 1423780_._3_._peg_._1883 | -
N-Acetyl-L-aspartate amidohydrolase | H2O + N-Acetyl-L-aspartate ⇌ Acetate + L-Aspartate | cytosol | 3.5.1.15 | 1423780_._3_._peg_._281 or 1423780_._3_._peg_._282 | -
L-aspartate:L-glutamine amido-ligase (AMP-forming) | H2O + ATP + L-Aspartate + L-Glutamine → PPi + AMP + L-Glutamate + 2 H+ + L-Asparagine | cytosol | 6.3.5.4 | 1423780_._3_._peg_._337 | -
L-Glutamate:ammonia ligase (ADP-forming) | ATP + NH3 + L-Glutamate → ADP + Phosphate + L-Glutamine + H+ | cytosol | 6.3.1.2 | 1423780_._3_._peg_._2537 or 1423780_._3_._peg_._439 | -
L-Glutamate:NADP+ oxidoreductase (deaminating) | H2O + NADP + L-Glutamate ⇌ NADPH + NH3 + 2-Oxoglutarate + H+ | cytosol | 1.4.1.3, 1.4.1.4 | 1423780_._3_._peg_._2540 or 1423780_._3_._peg_._2541 or 1423780_._3_._peg_._2542 | -
L-Aspartate:2-oxoglutarate aminotransferase | 2-Oxoglutarate + L-Aspartate ⇌ L-Glutamate + Oxaloacetate | cytosol | 2.6.1.1 | 1423780_._3_._peg_._2029 or 1423780_._3_._peg_._2248 or 1423780_._3_._peg_._2569 or 1423780_._3_._peg_._567 | -
L-Asparagine amidohydrolase | H2O + L-Asparagine → NH3 + L-Aspartate | cytosol | 3.5.1.1, 3.5.1.38 | 1423780_._3_._peg_._1406 | -
L-Citrulline:L-aspartate ligase (AMP-forming) | ATP + L-Aspartate + Citrulline ⇌ PPi + AMP + 2 H+ + L-Argininosuccinate | cytosol | 6.3.4.5 | 1423780_._3_._peg_._2844 or 1423780_._3_._peg_._2845 | -
2-(Nomega-L-arginino)succinate arginine-lyase (fumarate-forming) | L-Argininosuccinate ⇌ L-Arginine + Fumarate | cytosol | 4.3.2.1 | 1423780_._3_._peg_._2846 | -
L-Aspartate ammonia-lyase | L-Aspartate ⇌ NH3 + Fumarate | cytosol | 3.5.1.38, 4.3.1.1 | 1423780_._3_._peg_._938 or 1423780_._3_._peg_._939 | -
Succinate-semialdehyde:NAD+ oxidoreductase | H2O + NAD + 4-Oxobutanoate → NADH + Succinate + 2 H+ | cytosol | 1.2.1.16, 1.2.1.24 | 1423780_._3_._peg_._1883 | -
Carbon-dioxide:ammonia ligase (ADP-forming,carbamate-phosphorylating) | H2O + 2 ATP + CO2 + NH3 ⇌ 2 ADP + Phosphate + 3 H+ + Carbamoylphosphate | cytosol | 6.3.4.16, 6.3.4.16- | 1423780_._3_._peg_._2928 or 1423780_._3_._peg_._2929 or 1423780_._3_._peg_._2930 | -

Genes: 1423780_._3_._peg_._1883, 1423780_._3_._peg_._337, 1423780_._3_._peg_._2846, 1423780_._3_._peg_._281, 1423780_._3_._peg_._282, 1423780_._3_._peg_._2537, 1423780_._3_._peg_._439, 1423780_._3_._peg_._2928, 1423780_._3_._peg_._2929, 1423780_._3_._peg_._2930, 1423780_._3_._peg_._2540, 1423780_._3_._peg_._2541, 1423780_._3_._peg_._2542, 1423780_._3_._peg_._2029, 1423780_._3_._peg_._2248, 1423780_._3_._peg_._2569, 1423780_._3_._peg_._567, 1423780_._3_._peg_._2844, 1423780_._3_._peg_._2845, 1423780_._3_._peg_._1406, 1423780_._3_._peg_._938, 1423780_._3_._peg_._939

Subsystem: Alanine, aspartate and glutamate metabolism